Organism: Bhargavaea cecembensis DSE10. Proteins placed by automatic annotation (unreviewed entries).

Sub-pathway: heme A from heme O
Step 1 of 1: heme a synthase (EC 1.17.99.9). Genes: ctaA (C772_00655, M7PAX5)
  Fe(II)-heme o + 2 A + H2O = Fe(II)-heme a + 2 AH2 [RHEA:63388]

Pathway: heme A biosynthesis (porphyrin-containing compound metabolism) in Bhargavaea cecembensis DSE10.
